# Cellular respiration > pyruvate oxidation > mitochondrial pyruvate dehydrogenase complex

Organism: Ceratophyllum demersum
Source: MapMan bin assignment (PLAZA 5.0)

Cellular respiration > pyruvate oxidation > mitochondrial pyruvate dehydrogenase complex > component E1 heterodimer (4):
- CDE02G1986
- CDE09G1096
- CDE10G0394
- CDE10G1252

Cellular respiration > pyruvate oxidation > mitochondrial pyruvate dehydrogenase complex > component E2 (3):
CDE01G0587, CDE05G1653, CDE05G2416

Cellular respiration > pyruvate oxidation > mitochondrial pyruvate dehydrogenase complex > dihydrolipoamide dehydrogenase component E3 (2):
CDE05G0849, CDE11G0457

Cellular respiration > pyruvate oxidation > mitochondrial pyruvate dehydrogenase complex > regulation (2):
CDE01G0062, CDE02G0044

Identifier: 2.2.1
Parent bin: Cellular respiration > pyruvate oxidation
Child terms with annotated genes: Cellular respiration > pyruvate oxidation > mitochondrial pyruvate dehydrogenase complex > component E1 heterodimer (4); Cellular respiration > pyruvate oxidation > mitochondrial pyruvate dehydrogenase complex > component E2 (3); Cellular respiration > pyruvate oxidation > mitochondrial pyruvate dehydrogenase complex > dihydrolipoamide dehydrogenase component E3 (2); Cellular respiration > pyruvate oxidation > mitochondrial pyruvate dehydrogenase complex > regulation (2)
